Protein modification > phosphorylation > TKL protein kinase superfamily > receptor-like protein kinase (RLCK-XV)
Oryza sativa Japonica Group, MapMan bin assignment (MapMan store resource 541)

Identifier: 18.4.1.44
Parent bin: Protein modification > phosphorylation > TKL protein kinase superfamily

Genes assigned to this bin (4):
- LOC107276656 (PTI1-like tyrosine-protein kinase At3g15890)
- LOC4328540 (PTI1-like tyrosine-protein kinase At3g15890)
- LOC9268065 (PTI1-like tyrosine-protein kinase At3g15890)
- LOC4340247 (PTI1-like tyrosine-protein kinase At3g15890)
